# Bacterial secretion system - Mycoplasmopsis edwardii
KEGG pathway medw03070
Organism: Mycoplasmopsis edwardii (Prokaryotes > Bacteria > Mycoplasmatota > Mycoplasmopsis)
Projected from a reference pathway through KEGG orthologs, so not all of it need apply to this organism.
Class: Environmental Information Processing > Membrane transport

[Genes]
* NCTC10132_00374: preprotein translocase, SecG subunit [K03075]
* secY_1 (NCTC10132_00001): preprotein translocase subunit SecY [K03076]
* NCTC10132_01319: putative inner membrane protein translocase component YidC [K03217]
* secA_1 (NCTC10132_01025): preprotein translocase subunit SecA [K03070; EC 7.4.2.8]
* ftsY_1 (NCTC10132_00015): signal recognition particle-docking protein FtsY [K03110]
* ftsY_2 (NCTC10132_00016): signal recognition particle-docking protein FtsY [K03110]
* MCYN0099 (NCTC10132_00078): Signal recognition particle protein [K03106; EC 3.6.5.4]
